Organism: Metallosphaera hakonensis JCM 8857 = DSM 7519. Proteins placed by automatic annotation (unreviewed entries).

Sub-pathway: N(1)-(5-phospho-D-ribosyl)glycinamide from 5-phospho-alpha-D-ribose 1-diphosphate
Step 1 of 2: amidophosphoribosyltransferase (EC 2.4.2.14). Genes: purF (DFR87_08600, A0A2U9IUL7), DFR87_08595 (A0A2U9IXC8)
  5-phospho-beta-D-ribosylamine + L-glutamate + diphosphate = 5-phospho-alpha-D-ribose 1-diphosphate + L-glutamine + H2O [RHEA:14905]

Sub-pathway: N(2)-formyl-N(1)-(5-phospho-D-ribosyl)glycinamide from N(1)-(5-phospho-D-ribosyl)glycinamide (formate route)
Step 1 of 1: phosphoribosylglycinamide formyltransferase 2 (EC 6.3.1.21). Genes: purT (DFR87_04840, A0A2U9ISX7)
  N(1)-(5-phospho-beta-D-ribosyl)glycinamide + formate + ATP = N(2)-formyl-N(1)-(5-phospho-beta-D-ribosyl)glycinamide + ADP + phosphate + H(+) [RHEA:24829]

Sub-pathway: 5-amino-1-(5-phospho-D-ribosyl)imidazole from N(2)-formyl-N(1)-(5-phospho-D-ribosyl)glycinamide
Step 1 of 2: phosphoribosylformylglycinamidine synthase (EC 6.3.5.3). Genes: purL (DFR87_08605, A0A2U9IV70)
  N(2)-formyl-N(1)-(5-phospho-beta-D-ribosyl)glycinamide + L-glutamine + ATP + H2O = 2-formamido-N(1)-(5-O-phospho-beta-D-ribosyl)acetamidine + L-glutamate + ADP + phosphate + H(+) [RHEA:17129]
Step 1 of 2: phosphoribosylformylglycinamidine synthase (EC 6.3.5.3); glutaminase (EC 3.5.1.2). Genes: purQ (DFR87_08610, A0A2U9IUN3)
  N(2)-formyl-N(1)-(5-phospho-beta-D-ribosyl)glycinamide + L-glutamine + ATP + H2O = 2-formamido-N(1)-(5-O-phospho-beta-D-ribosyl)acetamidine + L-glutamate + ADP + phosphate + H(+) [RHEA:17129]
  L-glutamine + H2O = L-glutamate + NH4(+) [RHEA:15889]
Step 2 of 2: phosphoribosylformylglycinamidine cyclo-ligase (EC 6.3.3.1). Genes: purM (DFR87_08585, A0A2U9IX16)
  2-formamido-N(1)-(5-O-phospho-beta-D-ribosyl)acetamidine + ATP = 5-amino-1-(5-phospho-beta-D-ribosyl)imidazole + ADP + phosphate + H(+) [RHEA:23032]

Sub-pathway: 5-amino-1-(5-phospho-D-ribosyl)imidazole-4-carboxylate from 5-amino-1-(5-phospho-D-ribosyl)imidazole (N5-CAIR route)
Step 1 of 2: 5-(carboxyamino)imidazole ribonucleotide synthase (EC 6.3.4.18). Genes: purK (DFR87_11495, A0A2U9IVY9)
  5-amino-1-(5-phospho-beta-D-ribosyl)imidazole + hydrogencarbonate + ATP = 5-carboxyamino-1-(5-phospho-D-ribosyl)imidazole + ADP + phosphate + 2 H(+) [RHEA:19317]
Step 2 of 2: 5-(carboxyamino)imidazole ribonucleotide mutase (EC 5.4.99.18). Genes: purE (DFR87_11500, A0A2U9IX89)
  5-carboxyamino-1-(5-phospho-D-ribosyl)imidazole + H(+) = 5-amino-1-(5-phospho-D-ribosyl)imidazole-4-carboxylate [RHEA:13193]

Sub-pathway: 5-amino-1-(5-phospho-D-ribosyl)imidazole-4-carboxamide from 5-amino-1-(5-phospho-D-ribosyl)imidazole-4-carboxylate
Step 1 of 2: phosphoribosylaminoimidazolesuccinocarboxamide synthase (EC 6.3.2.6). Genes: purC (DFR87_08620, A0A2U9IUI1)
  5-amino-1-(5-phospho-D-ribosyl)imidazole-4-carboxylate + L-aspartate + ATP = (2S)-2-[5-amino-1-(5-phospho-beta-D-ribosyl)imidazole-4-carboxamido]succinate + ADP + phosphate + 2 H(+) [RHEA:22628]
Step 2 of 2: adenylosuccinate lyase (EC 4.3.2.2). Genes: DFR87_07060 (A0A2U9ITY9)
  N(6)-(1,2-dicarboxyethyl)-AMP = fumarate + AMP [RHEA:16853]
  (2S)-2-[5-amino-1-(5-phospho-beta-D-ribosyl)imidazole-4-carboxamido]succinate = 5-amino-1-(5-phospho-beta-D-ribosyl)imidazole-4-carboxamide + fumarate [RHEA:23920]

Sub-pathway: 5-formamido-1-(5-phospho-D-ribosyl)imidazole-4-carboxamide from 5-amino-1-(5-phospho-D-ribosyl)imidazole-4-carboxamide (formate route)
Step 1 of 1: formate--phosphoribosylaminoimidazolecarboxamide ligase (EC 6.3.4.23). Genes: purP (DFR87_07055, A0A2U9IU25)
  5-amino-1-(5-phospho-beta-D-ribosyl)imidazole-4-carboxamide + formate + ATP = 5-formamido-1-(5-phospho-D-ribosyl)imidazole-4-carboxamide + ADP + phosphate [RHEA:24836]

Not placed at a step:
Other members. Genes: DFR87_08590 (A0A2U9IUS7)

Pathway: IMP biosynthesis via de novo pathway (purine metabolism) in Metallosphaera hakonensis JCM 8857 = DSM 7519.
